Organism: Helicoverpa armigera. Proteins placed by automatic annotation (unreviewed entries).

Other members. Genes: HaOG205766 (B5X24_HaOG205766, A0A2W1BKU8)

Pathway: glycogen metabolism (glycan biosynthesis) in Helicoverpa armigera.
